Acarbose and validamycin biosynthesis - Nocardia brasiliensis
KEGG pathway nbr00525
Organism: Nocardia brasiliensis (Prokaryotes > Bacteria > Actinomycetota > Nocardia)
The steps and any description are KEGG's general ones. This genome's genes are matched to them by orthology.
Class: Metabolism > Biosynthesis of other secondary metabolites

Reactions:
* D-Glucose 1-phosphate => dTDP-glucose. dTTP + D-Glucose 1-phosphate <=> Diphosphate + dTDP-glucose (R02328, EC 2.7.7.24). Catalysed by glucose-1-phosphate thymidylyltransferase: O3I_000855, O3I_007485, O3I_024390.
* dTDP-glucose => dTDP-4-oxo-6-deoxy-D-glucose. dTDP-glucose <=> dTDP-4-oxo-6-deoxy-D-glucose + H2O (R06513, EC 4.2.1.46). Catalysed by dTDP-glucose 4,6-dehydratase: O3I_000875, O3I_024380.
